Oxidative phosphorylation in Szabonella alba

Class: Energy metabolism. Proteins placed by automatic annotation (unreviewed entries).

Member: cytochrome-c oxidase (EC 7.1.1.9). Genes: ctaD (JL811_10350, A0A8K0V9J4), ctaD (JL811_07160, A0A8K0VBT8)
  4 Fe(II)-[cytochrome c] + O2 + 8 H(+)(in) = 4 Fe(III)-[cytochrome c] + 2 H2O + 4 H(+)(out) [RHEA:11436]
Other members. Genes: JL811_15180 (A0A8K0VFU6)
